1217696.3 (emmamglass/ProbioticsAndWomensHealth): Glyoxylate and dicarboxylate metabolism
Organism: Acinetobacter colistiniresistens
15 reactions and 23 genes.
The model file names no subsystems; reactions are grouped by the subsystem or pathway that their identifiers have in BiGG, VMH, KEGG or MetaCyc, so a group may be only a fragment of its pathway.
Identifiers like ahl:AHTJS_14175 are KEGG genes, often of other species, which seem to stand in for this genome's matching genes.

1. Formyltetrahydrofolate Hydrolase (rxn32194_c), EC 3.5.1.10
   H2O + 10-Formyltetrahydrofolate <-> Formate + H+ + Tetrahydrofolate  (cytosol)
   Genes: ahl:AHTJS_14175

2. Nad+ Oxidoreductase (rxn33328_c), EC 1.17.1.9, 1.2.1.2
   NAD + Formate -> NADH + CO2  (cytosol)
   Genes: reh:H16_A0640 or msm:MSMEG_3521 or atu:Atu1548

3. Aminomethyltransferase (rxn19763_c), EC 1.4.4.2, 1.8.1.4, 2.1.2.10
   Glycine + NAD + Tetrahydrofolate <-> CO2 + NADH + NH3 + 5-10-Methylenetetrahydrofolate  (cytosol)
   Genes: lne:FZC33_26180 or ads:FPL17_06745 or ahl:AHTJS_04040

4. ICL (rxn38159_c), EC 4.1.3.1
   D-threo-Isocitric acid <-> Succinate + Glyoxalate  (cytosol)
   Genes: ads:FPL17_01405

5. Glyoxylate Reductase (Nadp+) (rxn32871_c), EC 1.1.1.26, 1.1.1.79
   NADP + Glycolate <-> NADPH + Glyoxalate + H+  (cytosol)
   Genes: ads:FPL17_01735

6. 3-Oxalomalate Glyoxylate-Lyase (Oxaloacetate-Forming) (rxn00334_c), EC 4.1.3.13
   3-Oxalomalate <-> Oxaloacetate + Glyoxalate  (cytosol)

7. Phosphoglycolate Phosphatase, Glyoxysomal (rxn35247_c), EC 3.1.3.18
   2-Phosphoglycolate + H2O -> Glycolate + Phosphate  (cytosol)
   Genes: ads:FPL17_12855 or pmob:HG718_08620 or ads:FPL17_10110 or ads:FPL17_12175

8. (S)-2-Hydroxy-Acid Oxidase (rxn34231_c), EC 1.1.3.15
   O2 + Glycolate -> H2O2 + Glyoxalate  (cytosol)
   Genes: tep:TepRe1_2358 or brn:D1F64_04250

9. (3R)-3-Hydroxybutanoyl-CoA hydro-lyase (rxn30763_c), EC 4.2.1.55
   (R)-3-Hydroxybutanoyl-CoA <-> H2O + Crotonyl-CoA  (cytosol)
   Genes: beo:BEH_17055 or gog:C1280_25405

10. tartrate dehydrogenase (rxn04143_c), EC 1.1.1.93
   Tartrate + NAD <-> Oxaloglycolate + NADH + H+  (cytosol)
   Genes: ads:FPL17_02675

11. meso-Tartaric acid:NAD+ oxidoreductase (rxn01847_c), EC 1.1.1.93
   meso-Tartrate + NAD <-> NADH + H+ + Oxaloglycolate  (cytosol)
   Genes: ads:FPL17_02675

12. CAT (rxn31381_c), EC 1.11.1.21, 1.11.1.6
   2 H2O2 -> 2 H2O + O2  (cytosol)
   Genes: ads:FPL17_12140 or sauo:BV401_39280 or ads:FPL17_14785

13. Oxalate Decarboxylase (rxn34248_c), EC 4.1.1.2
   Oxalate + H+ -> CO2 + Formate  (cytosol)
   Genes: rpt:Rpal_1526

14. Hydroxypyruvate Aldose-Ketose-Isomerase (rxn01015_c), EC 5.3.1.22
   Hydroxypyruvate <-> Tartronate semialdehyde  (cytosol)
   Genes: ads:FPL17_11300

15. glycolaldehyde:NAD+ oxidoreductase (rxn00979_c), EC 1.2.1.21
   Glycolaldehyde + H2O + NAD -> NADH + 2 H+ + Glycolate  (cytosol)